Organism: Vanilla planifolia
Source: MapMan bin assignment (PLAZA 5.0)

Genes assigned to this bin (1):
- HPP92_014371

MapMan bin: RNA processing > messenger ribonucleoparticle (mRNP) export > mRNP remodeling > regulatory factor (LNO1)
Identifier: 16.10.3.3
Parent bin: RNA processing > messenger ribonucleoparticle (mRNP) export > mRNP remodeling
